Reactions with no subsystem in Tsukamurella sputi
Subsystem of 2591848.3 (emmamglass/ProbioticsAndWomensHealth), a genome-scale metabolic model of Tsukamurella sputi. It holds 124 reactions and 195 genes.
Identifiers like rba:RB13211 are KEGG genes, often of other species, which seem to stand in for this genome's matching genes.

1. 4-amino-4-deoxy-alpha-L-arabinopyranosyl ditrans,octacis-undecaprenyl phosphate:KDO2-lipid A 4-amino-4-deoxy-alpha-L-arabinopyranosyltransferase, EC 2.4.2.43
   kdo2-lipid a + Undecaprenyl phosphate alpha-L-Ara4N <-> alpha-Kdo-(2->4)-alpha-Kdo-(2->6)-[4-P-L-Ara4N]-lipid A + (2Z,6Z,10Z,14Z,18Z,22Z,26Z,30Z,34E,38E)-3,7,11,15,19,23,27,31,35,39,43-undecamethyltetratetraconta-2,6,10,14,18,22,26,30,34,38,42-undecaen-1-yl phosphate  (cytosol)
   Genes: rba:RB13211 or tgr:Tgr7_3093 or glo:Glov_3427

2. Undecaprenyl Phosphate-Alpha-L-Ara4N Transferase, EC 2.4.2.43
   Lipid IV(A) + Undecaprenyl phosphate alpha-L-Ara4N <-> Lipid IIA + (2Z,6Z,10Z,14Z,18Z,22Z,26Z,30Z,34E,38E)-3,7,11,15,19,23,27,31,35,39,43-undecamethyltetratetraconta-2,6,10,14,18,22,26,30,34,38,42-undecaen-1-yl phosphate  (cytosol)
   Genes: rba:RB13211 or tgr:Tgr7_3093 or glo:Glov_3427

3. Undecaprenyl Phosphate-Alpha-L-Ara4N Transferase, EC 2.4.2.43
   kdo2-lipid iva + Undecaprenyl phosphate alpha-L-Ara4N <-> 4'-alpha-L-Ara4N-alpha-KDO-(2->4)-alpha-KDO-(2->6)-lipid IVA + (2Z,6Z,10Z,14Z,18Z,22Z,26Z,30Z,34E,38E)-3,7,11,15,19,23,27,31,35,39,43-undecamethyltetratetraconta-2,6,10,14,18,22,26,30,34,38,42-undecaen-1-yl phosphate  (cytosol)
   Genes: rba:RB13211 or tgr:Tgr7_3093 or glo:Glov_3427

4. UDP-glucose:ditrans,octacis-undecaprenyl-phosphate glucose phosphotransferase, EC 2.7.8.31
   (2Z,6Z,10Z,14Z,18Z,22Z,26Z,30Z,34E,38E)-3,7,11,15,19,23,27,31,35,39,43-undecamethyltetratetraconta-2,6,10,14,18,22,26,30,34,38,42-undecaen-1-yl phosphate + UDP-glucose <-> alpha-D-Glucopyranosyl-diphospho-ditrans,octacis-undecaprenol + UMP  (cytosol)
   Genes: pbor:BSF38_00473 or psuw:WQ53_08570 or hni:W911_04430

5. ATP:adenylylsulfate 3'-phosphotransferase, EC 2.7.1.25
   Adenylylselenate + ATP <-> 3'-Phosphoadenylylselenate + ADP + H+  (cytosol)
   Genes: bbt:BBta_6984 or tsm:ASU32_20495 or dch:SY84_02665 or rpt:Rpal_0824 or alus:STSP2_00020 or gak:X907_0578 or tsm:ASU32_04770 or brc:BCCGELA001_32535

6. Pled, EC 2.7.7.65
   2 GTP <-> cdiGMP + 2 PPi + 2 H+  (cytosol)
   Genes: nko:Niako_5000 or rhb:NY08_4394 or pgo:FSB84_16470 or rbs:RHODOSMS8_01342 or fra:Francci3_2523 or din:Selin_2550 or wsu:WS0344 or geb:GM18_0071 or mbu:Mbur_1899 or nsn:EXE58_18695 or pcay:FRD00_14370 or wma:WM2015_2827 or met:M446_5043 or slac:SKTS_23530 or brn:D1F64_13535 or gba:J421_2715 or sus:Acid_4616 or pses:PSCI_1258 or hoh:Hoch_0219 or rhb:NY08_1527 or spdr:G6053_08990 or rfa:A3L23_02499 or ali:AZOLI_0976 or lfs:HFV01_12385 or actn:L083_4507

7. rxn03282, EC 1.1.1.1
   5beta-Cholestane-3alpha,7alpha,26-triol + NAD <-> 3alpha,7alpha-Dihydroxy-5beta-cholestan-26-al + NADH + H+  (cytosol)
   Genes: paus:NCTC13651_01146 or pca:Pcar_2506 or rle:pRL120042 or tpr:Tpau_3448

8. 3alpha,7alpha-Dihydroxy-5beta-cholestan-26-al:NAD+ oxidoreductase, EC 1.2.1.3
   H2O + NAD + 3alpha,7alpha-Dihydroxy-5beta-cholestan-26-al <-> 3alpha,7alpha-Dihydroxy-5beta-cholestanate + NADH + 2 H+  (cytosol)
   Genes: sld:T261_0279

9. R05617_c
   14 Farnesylfarnesylgeraniol + 37 1-4-Dihydroxy-2-naphthoate <-> 27 CO2 + 14 PPi + 135 H+ + 47 2dmmq7  (cytosol)
   Genes: tsm:ASU32_03605

10. Udp-N-Acetyl-D-Galactosamine:D-Glucuronyl-N-Acetyl-1,3-Beta-D-Galactosaminylproteoglycan Beta-1,4-N-Acetylgalactosaminyltransferase, EC 2.4.1.175
   D-Glucuronyl-N-acetyl-1,3-beta-D-galactosaminylproteoglycan + UDP-N-acetyl-D-galactosamine <-> N-Acetyl-beta-D-galactosaminyl-1,4-beta-D-glucuronyl-N-acetyl-1,3- beta-D-galactosaminylproteoglycan + UDP  (cytosol)
   Genes: this:HZT40_01845

11. O3-Acetyl-L-serine acetate-lyase (adding hydrogen sulfide), EC 2.5.1.47, 2.5.1.49
   H2S2O3 + O-Acetyl-L-serine + trdrd <-> Acetate + L-Cysteine + H+ + Sulfite + trdox  (cytosol)
   Genes: nfa:PNF1_580 or tsm:ASU32_03590 or pfla:Pflav_073950 or srt:Srot_2440 or tsm:ASU32_19650 or mgy:MGMSRv2__0393

12. Citrate Oxaloacetate-Lyase (Forming Acetate From The Pro-S Carboxymethyl Group Of Citrate), EC 4.1.3.6
   Citrate <-> Oxaloacetate + Acetate  (cytosol)
   Genes: tsm:ASU32_04865 or tez:BKM78_04315 or tsm:ASU32_14780 or tsm:ASU32_01595

13. Hydrogen Sulfide Nadp Oxidoreductase
   3 H2O + NADP + H2S <-> NADPH + 5 H+ + Sulfite  (cytosol)
   Genes: tsm:ASU32_07845 or tsm:ASU32_07555 or mgi:Mflv_0347 or plg:NCTC10937_04591

14. O-Succinylhomoserine (Thiol)-Lyase, EC 2.5.1.48
   L-Cysteine + O-Succinyl-L-homoserine -> Cystathionine + Succinate + H+  (cytosol)
   Genes: tsm:ASU32_05750

15. Protein biosynthesis
   0.5 L-Alanine + 0.25 L-Arginine + 0.5 L-Asparagine + 0.5 L-Aspartate + 0.05 L-Cysteine + 0.25 L-Glutamine + 0.5 L-Glutamate + 0.5 Glycine + 0.05 L-Histidine + 0.5 L-Isoleucine + 0.5 L-Leucine + 0.5 L-Lysine + 0.25 L-Methionine + 0.5 L-Phenylalanine + 0.25 L-Proline + 0.5 L-Serine + 0.5 L-Threonine + 0.05 L-Tryptophan + 0.25 L-Tyrosine + 0.5 L-Valine + H2O + 20 ATP -> Protein biosynthesis + 20 ADP + 20 Phosphate  (cytosol)

16. Biomass Reaction
   0.4 Protein biosynthesis + 0.15 RNA transcription + 0.05 DNA replication + 0.05 Lipid + 0.2 Cell Wall polymer + 0.2 Cofactor Pool + 20 H2O + 20 ATP -> Biomass + 20 ADP + 20 Phosphate  (cytosol)

17. dTDPglucose 4-epimerase, EC 5.1.3.2
   dTDPglucose <-> dTDP-galactose  (cytosol)
   Genes: kfl:Kfla_2495 or tsm:ASU32_09890 or cwo:Cwoe_5134 or palg:HFP57_15710 or brc:BCCGELA001_25560 or tsm:ASU32_03395

18. R04592, EC 1.3.99.-
   FAD + (25S)-3alpha,7alpha,12alpha-Trihydroxy-5beta-cholestan-26-oyl-CoA <-> FADH2 + 3alpha,7alpha,12alpha-Trihydroxy-5beta-cholest-24-enoyl-CoA  (cytosol)
   Genes: mva:Mvan_2342 or mlb:MLBr02563 or mjl:Mjls_4688

19. rxn03129, EC 1.3.99.-
   3alpha,7alpha-Dihydroxy-5beta-cholestanoyl-CoA + FAD <-> 3alpha,7alpha-Dihydroxy-5beta-cholest-24-enoyl-CoA + FADH2  (cytosol)
   Genes: mva:Mvan_2342 or mlb:MLBr02563 or mjl:Mjls_4688

20. (S)-2-Acetolactate pyruvate-lyase (carboxylating), EC 2.2.1.6
   Pyruvate + 2-Hydroxyethyl-ThPP <-> (2S)-2-hydroxy-2-methyl-3-oxobutanoate + TPP  (cytosol)
   Genes: tsm:ASU32_16155 or tpr:Tpau_2863 or tsm:ASU32_11460

21. (S)-2-Aceto-2-hydroxybutanoate pyruvate-lyase (carboxylating), EC 2.2.1.6
   2-Oxobutyrate + 2-Hydroxyethyl-ThPP <-> 2-Aceto-2-hydroxybutanoate + TPP  (cytosol)
   Genes: tsm:ASU32_16155 or tpr:Tpau_2863 or tsm:ASU32_11460

22. 2-Acetolactate pyruvate-lyase (carboxylating), EC 2.2.1.6
   Pyruvate + 2-Hydroxyethyl-ThPP <-> TPP + ALCTT  (cytosol)
   Genes: tsm:ASU32_16155 or tpr:Tpau_2863 or tsm:ASU32_11460

23. Glucose 6-Phosphate Dehydrogenase (G6P-A), EC 1.1.1.49
   6-O-phosphonato-alpha-D-glucopyranose + NADP <-> NADPH + H+ + 6-phospho-D-glucono-1-5-lactone  (cytosol)
   Genes: tsm:ASU32_08965 or tsm:ASU32_13940

24. [enzyme]-S-sulfanylcysteine:tRNA-uridine sulfurtransferase(ATP-hydrolysing), EC 2.8.1.4
   tRNA uridine + C15812 + ATP <-> tRNA containing s2U + C15811 + PPi + AMP  (cytosol)
   Genes: tpr:Tpau_2909

25. Purine-Nucleoside:Phosphate Ribosyltransferase, EC 2.4.2.1
   Purine + Ribose 1-phosphate -> Nebularine + Phosphate  (cytosol)
   Genes: tpr:Tpau_0983 or tsm:ASU32_01410

26. Monocarboxylic acid amide amidohydrolase, EC 3.5.1.4
   Monocarboxylic acid amide + H2O <-> NH3 + Carboxylic acid  (cytosol)
   Genes: tsm:ASU32_15885 or tsm:ASU32_03705 or vei:Veis_0353 or lagg:B0E33_10030 or tsm:ASU32_02920 or sesp:BN6_53820

27. 2-Acylglycerol Acylhydrolase, EC 3.1.1.23
   2-Glyceride + H2O <-> Carboxylic acid + H+ + Glycerol  (cytosol)
   Genes: mbs:MRBBS_3495

28. cardiolipin synthase (periplasmic, n-C18:0)
   2 Phosphatidylglycerol dioctadecanoyl <-> cardiolipin tetraoctadecanoyl + Glycerol  (cytosol)

29. cardiolipin hydrolase (periplasm, n-C18:0)
   cardiolipin tetraoctadecanoyl + H2O <-> 1,2-dioctadecanoyl-sn-glycerol 3-phosphate + Phosphatidylglycerol dioctadecanoyl  (cytosol)

30. Phospholipase A1 (phosphatidate, n-C18:0) (periplasm), EC 3.1.1.32
   1,2-dioctadecanoyl-sn-glycerol 3-phosphate + H2O <-> H+ + ocdca + 2-octadecanoyl-sn-glycerol 3-phosphate  (cytosol)

31. Lysophospholipase L2 (2-acylglycerophosphotidate, n-C18:0), EC 3.1.1.5
   2-octadecanoyl-sn-glycerol 3-phosphate + H2O <-> ocdca + 2 H+ + Glycerol-3-phosphate  (cytosol)

32. Phosphatidylglycerol synthase (n-C16:0), EC 2.7.8.5
   CDP-1,2-dihexadecanoylglycerol + Glycerol-3-phosphate <-> Phosphatidylglycerophosphate dihexadecanoyl + CMP  (cytosol)

33. Lipid composition
   0.005 Phosphatidylglycerol dioctadecanoyl + 0.005 Diglucosyl-1,2 dipalmitoylglycerol + 0.005 Monoglucosyl-1,2 dipalmitoylglycerol + 0.005 Phosphatidylglycerophosphate ditetradecanoyl + 0.005 Phosphatidylglycerophosphate dihexadecanoyl + 0.005 Diglucosyl-1,2 dimyristoylglycerol + 0.005 Monoglucosyl-1,2 dimyristoylglycerol -> Lipid  (cytosol)

34. Phosphatidylglycerol synthase (n-C14:0), EC 2.7.8.5
   CDP-1,2-ditetradecanoylglycerol + Glycerol-3-phosphate <-> Phosphatidylglycerophosphate ditetradecanoyl + CMP  (cytosol)

35. myristoyl-glycerol-3-phosphate O-acyltransferase, EC 2.3.1.15
   Glycerol-3-phosphate + Myristoyl-CoA <-> 1-tetradecanoyl-sn-glycerol 3-phosphate + CoA  (cytosol)

36. myristoyl-1-acylglycerol-3-phosphate O-acyltransferase, EC 2.3.1.51
   H+ + Myristoyl-CoA + 1-tetradecanoyl-sn-glycerol 3-phosphate <-> CoA + 1,2-ditetradecanoyl-sn-glycerol 3-phosphate  (cytosol)

37. diacylglycerol kinase (n-C14:0), EC 2.7.1.107
   1,2-Diacyl-sn-glycerol ditetradecanoyl + ATP <-> 1,2-ditetradecanoyl-sn-glycerol 3-phosphate + ADP  (cytosol)

38. CDP-Diacylglycerol pyrophostatase (n-C14:0), EC 3.6.1.26
   CDP-1,2-ditetradecanoylglycerol + H2O <-> CMP + H+ + 1,2-ditetradecanoyl-sn-glycerol 3-phosphate  (cytosol)

39. Glycerol-3-Phosphate: Acyl-Coa Acyltransferase (16:0), EC 2.3.1.15
   H+ + Glycerol-3-phosphate + Palmitoyl-CoA <-> 1-hexadecanoyl-sn-glycerol 3-phosphate + CoA  (cytosol)

40. palmitoyl-1-acylglycerol-3-phosphate O-acyltransferase, EC 2.3.1.51
   Palmitoyl-CoA + 1-hexadecanoyl-sn-glycerol 3-phosphate <-> CoA + 1,2-dihexadecanoyl-sn-glycerol 3-phosphate  (cytosol)

41. CDP-Diacylglycerol pyrophostatase (n-C16:0), EC 3.6.1.26
   CDP-1,2-dihexadecanoylglycerol + H2O <-> 1,2-dihexadecanoyl-sn-glycerol 3-phosphate + CMP + H+  (cytosol)

42. diacylglycerol kinase (n-C16:0), EC 2.7.1.107
   1,2-Diacyl-sn-glycerol dihexadecanoyl + ATP <-> ADP + 1,2-dihexadecanoyl-sn-glycerol 3-phosphate  (cytosol)

43. Fatty acid oxidation (octadecanoate:ubiquinone)
   8 H2O + ATP + 8 NAD + 9 CoA + ocdca + 8 Ubiquinone-8 <-> 8 NADH + PPi + AMP + 9 Acetyl-CoA + 9 H+ + 8 Ubiquinol-8  (cytosol)

44. acetyl-CoA:phosphinothricin N-acetyltransferase, EC 2.3.1.183
   L-2-Amino-4-(hydroxymethylphosphinyl)butanoate + Acetyl-CoA <-> N-Acetylphinothricin + CoA + H+  (cytosol)
   Genes: sct:SCAT_p1305 or pmob:HG718_07830

45. Acetyl-Coa Carboxylase (Biotin-Dependent), EC 6.4.1.2
   Acetyl-CoA + Carboxybiotin-carboxyl-carrier protein <-> Malonyl-CoA + Holo-[carboxylase]  (cytosol)
   Genes: dku:Desku_1654

46. biotin carboxylase, EC 6.3.4.14
   H2CO3 + Holo-[carboxylase] + ATP <-> Carboxybiotin-carboxyl-carrier protein + ADP + Phosphate + H+  (cytosol)
   Genes: tsm:ASU32_04850 or achr:C2U31_04705 or tsm:ASU32_17905

47. Fatty acid oxidation (hexadecanoate:ubiquinone)
   7 H2O + ATP + 7 NAD + 8 CoA + Palmitate + 7 Ubiquinone-8 <-> 7 Ubiquinol-8 + 7 NADH + PPi + AMP + 8 Acetyl-CoA + 8 H+  (cytosol)

48. Cofactor Pool
   0.005 BIOT + 0.005 PAN + 0.005 Pyridoxol + 0.005 Folate + 0.005 Nicotinamide + 0.005 ABEE + 0.005 Riboflavin + 0.005 Thiamin + 0.005 Co2+ + 0.005 Mn2+ + 0.005 Mg + 0.005 Na+ + 0.005 Ca2+ + 0.005 Fe2+ + 0.005 K+ + 0.005 Cl- + 0.005 Acetyl-CoA + 0.0005 CoA + 0.0005 FAD + 0.005 NAD + 0.005 NADH + 0.005 NADP + 0.005 NADPH + 0.005 ATP + 0.005 ADP + 0.5 Phosphate + 0.005 PPi + 0.005 GTP + 0.005 GDP -> Cofactor Pool  (cytosol)

49. Cytochrome C Oxidase, EC 1.7.2.1, 1.9.3.1
   4 Cytochrome c2+ + O2 + 4 H+ <-> 4 Cytochrome c3+ + 2 H2O  (cytosol)
   Genes: tsm:ASU32_16625 or cqf:GBG65_17490 or tsm:ASU32_14835 or tsm:ASU32_14800 or tsm:ASU32_03310

50. Acyl-CoA:methylmalonyl-CoA C-acyltransferase (decarboxylating, oxoacyl- and enoyl-reducing), EC 2.3.1.111
   NADPH + 4 H+ + L-methylmalonyl-CoA + Acyl-CoA <-> Multi-methyl-branched acyl-CoA + H2O + NADP + CoA + CO2  (cytosol)
   Genes: cpra:CPter91_5287 or mshg:MSG_01621 or gti:FXF46_12120

51. (3R)-3-hydroxyacyl-CoA hydro-lyase, EC 4.2.1.119
   (R)-3-Hydroxyacyl-CoA <-> trans-2-Enoyl-CoA + H2O  (cytosol)
   Genes: naj:B1756_11370 or pcay:FRD00_09620

52. GDP-mannose:D-Glc-beta-(1->4)-Glc-alpha-1-diphospho-ditrans,octacis-undecaprenol 3-alpha-mannosyltransferase, EC 2.4.1.252
   D-Glc-beta-(1->4)-Glc-alpha-1-diphospho-ditrans,octacis-undecaprenol + GDP-mannose <-> D-Man-alpha-(1->3)-D-Glc-beta-(1->4)-D-Glc-alpha-1-diphospho-ditrans,octacis-undecaprenol + GDP  (cytosol)
   Genes: fes:HER31_17020

53. R07981_c
   2 1,3,7-Trimethyluric acid + 2 H2O + 3 O2 + 4 H+ -> 2 3,6,8-Trimethylallantoin + 2 CO2 + 2 H2O2  (cytosol)
   Genes: tsm:ASU32_07280

54. Dihydrolipoamide Dehydrogenase, EC 1.8.1.4
   NAD + Dihydrolipoamide <-> NADH + H+ + Lipoamide  (cytosol)
   Genes: emar:D1013_12920 or pri:PRIO_4956 or tpr:Tpau_3674 or pau:PA14_35490 or cthm:CFE_2278 or mdx:BTO20_29355

55. PYRUVATEDECARB-RXN, EC 1.2.4.1
   Lipoamide + Pyruvate + H+ -> S-Acetyldihydrolipoamide + CO2  (cytosol)
   Genes: tsm:ASU32_15175

56. 3-Methyl-2-Oxobutanoate:Lipoamide Oxidoreductase(Decarboxylating And Acceptor-2-Methylpropanoylating), EC 1.2.4.4
   H+ + 3-Methyl-2-oxobutanoate + Lipoamide -> S-(2-Methylpropionyl)-dihydrolipoamide + CO2  (cytosol)
   Genes: stq:Spith_2022

57. 2-oxoisovalerate dehydrogenase, putative / 3-methyl-2-oxobutanoate dehydrogenase, putative / branched-chain alpha-keto acid dehydrogenase E1 alpha subunit, putative, EC 1.2.4.4
   2-Oxo-3-methylvalerate + H+ + Lipoamide <-> S-(2-Methylbutanoyl)-dihydrolipoamide + CO2  (cytosol)
   Genes: stq:Spith_2022

58. Methanol Hydrogen Peroxide Oxidoreductase, EC 1.11.1.21, 1.11.1.6, 1.11.1.7
   H2O2 + Methanol -> Formaldehyde + 2 H2O  (cytosol)
   Genes: rsa:RSal33209_0845 or tsm:ASU32_16495 or tsm:ASU32_12275

59. N-Acetylmuramoyl-Ala amidohydrolase, EC 3.5.1.28
   N-Acetylmuramoyl-Ala + H2O <-> N-Acetyl-D-muramoate + L-Alanine  (cytosol)
   Genes: tsm:ASU32_24020 or micg:GJV80_20440 or roc:HF520_02550 or bcx:BCA_1108 or bcb:BCB4264_A2637 or tsm:ASU32_16965 or tsm:ASU32_22650 or cth:Cthe_0605

60. 3'(2'),5'-BISPHOSPHATE-NUCLEOTIDASE-RXN, EC 3.1.3.7
   Adenosine 3-5-bisphosphate + H2O -> Phosphate + AMP  (cytosol)
   Genes: dal:Dalk_2742 or kst:KSMBR1_2007 or tsm:ASU32_09300 or tsm:ASU32_04680

61. methylamine:oxygen oxidoreductase (deaminating) (copper-containing), EC 1.4.3.21
   Methanamine + H2O + O2 -> NH3 + H2O2 + Formaldehyde  (cytosol)
   Genes: tsm:ASU32_00825 or lse:F1C12_10840

62. (FeFe)-hydrogenase, EC 1.12.7.2, 1.12.99.-
   2 Reducedferredoxin + 2 H+ <-> 2 Oxidizedferredoxin + H2  (cytosol)
   Genes: thg:TCELL_1277 or nth:Nther_0884 or tsi:TSIB_1299 or ppd:Ppro_3524

63. Hydrogen-sulfide:ferredoxin oxidoreductase, EC 1.8.7.1
   7 H+ + Selenite + 6 Reducedferredoxin <-> 3 H2O + Selenide + 6 Oxidizedferredoxin  (cytosol)
   Genes: tsm:ASU32_15475

64. Zeta Carotene Hydrogen Donor Oxygen Oxidoreductase
   Neurosporene + H2 -> zeta-Carotene  (cytosol)
   Genes: tsm:ASU32_02575 or pei:H9L10_12890

65. RXN-11289
   Isopentenyldiphosphate + DMAPP + H2 <-> PPi + 4 H+ + neryl diphosphate  (cytosol)

66. RXN-11280
   neryl diphosphate + 3 H+ <-> neryl cation + PPi  (cytosol)

67. RXN-11281
   neryl cation <-> alpha-terpinyl cation + H2  (cytosol)

68. rxn41598_c, EC 1.18.6.2
   40 H2O + 40 ATP + N2 + 12 Reduced-ferredoxins <-> 40 ADP + 40 Phosphate + 2 NH3 + 26 H+ + 3 H2 + 12 Oxidized-ferredoxins  (cytosol)

69. RXN-11287
   alpha-terpinyl cation <-> (-)-beta-Phellandrene + H+  (cytosol)

70. 2-Methyl-3-oxopropanoate:NAD+ oxidoreductase (CoA-propanoylating), EC 1.2.1.27
   3-Oxo-2-methylpropanoate + NAD + CoA <-> NADH + CO2 + Propionyl-CoA  (cytosol)
   Genes: tpr:Tpau_0842 or tsm:ASU32_15975 or tsm:ASU32_06315

71. Sterol Nadph Oxygen Oxidoreductase 14 Methyl Cleaving
   2 Obtusifoliol + 2 NADPH + 3 O2 -> 2 delta8,14 -Sterol + 2 H2O + 2 NADP + 2 Formate + 4 H+  (cytosol)
   Genes: metu:GNH96_14140

72. Lanosterol Nadph Oxygen Oxidoreductase 14 Methyl Cleaving
   2 Lanosterol + 2 NADPH + 3 O2 -> 2 4,4-Dimethyl-5alpha-cholesta-8,14,24-trien-3beta-ol + 2 H2O + 2 NADP + 2 Formate + 4 H+  (cytosol)
   Genes: metu:GNH96_14140

73. NADH:(quinone-acceptor) oxidoreductase, EC 1.6.5.2
   Vitamin K + NADH + H+ <-> Reduced Vitamin K + NAD  (cytosol)
   Genes: tsm:ASU32_12750 or tsm:ASU32_06200 or vma:VAB18032_26070 or pfla:Pflav_055030 or pact:CA264_10595 or dat:HRM2_16600 or dtu:Dtur_0330

74. 1.3.1.10-RXN, EC 1.3.1.104, 1.3.1.39
   Acyl-[acyl-carrier protein] + NADP <-> trans-2,3-Dehydroacyl-[acyl-carrier protein] + NADPH + H+  (cytosol)
   Genes: caba:SBC2_30110

75. 2-dehydro-L-idonate:NADP+ 5-oxidoreductase, EC 1.1.1.274
   2-Dehydro-D-galactonate + NADP <-> 2,5-diketo-D-gluconate + NADPH + H+  (cytosol)
   Genes: tsm:ASU32_04600

76. Aconitate Hydratase, Glyoxysome, EC 4.2.1.3
   Citrate <-> Isocitrate  (cytosol)
   Genes: tsm:ASU32_11275

77. (5-L-Glutamyl)-Peptide:Se-Methylselenocysteine 5-Glutamyltransferase, EC 2.3.2.2
   Se-Methylselenocysteine + (5-L-Glutamyl)-peptide <-> 5-L-Glutamyl-Se-methylselenocysteine + Peptide  (cytosol)
   Genes: tsm:ASU32_14035 or amd:AMED_0106 or apn:Asphe3_10950

78. gamma-glutamyltranspeptidase family protein, EC 2.3.2.2
   Leukotriene C4 + H2O <-> LTD4 + 2-Aminoglutaric acid  (cytosol)
   Genes: tsm:ASU32_14035 or amd:AMED_0106 or apn:Asphe3_10950

79. Gamma Glutamyl Beta Aminopropiononitrile Amidohydrolase
   2-Aminoglutaric acid + H+ + L-3-Cyanoalanine -> gamma-Glutamyl-3-aminopropiononitrile + H2O + CO2  (cytosol)
   Genes: tsm:ASU32_14035 or amd:AMED_0106 or apn:Asphe3_10950

80. rxn02425
   H2O + L-methylmalonyl-CoA -> Methylmalonate + CoA + H+  (cytosol)
   Genes: sast:CD934_22975

81. 2-Propyn-1-al:NAD+ oxidoreductase, EC 1.2.1.3
   2-Propyn-1-al + H2O + NAD <-> Propynoate + NADH + 2 H+  (cytosol)
   Genes: sld:T261_0279

82. N-acyl-L-homoserine-lactone lactonohydrolase, EC 3.1.1.81
   N-Acyl-L-homoserine lactone + H2O <-> N-Acyl-L-homoserine + H+  (cytosol)
   Genes: srub:C2R22_10895

83. Malate Oxidase, EC 1.1.3.3
   O2 + L-Malate -> H2O2 + Oxaloacetate  (cytosol)
   Genes: tsm:ASU32_09200 or acad:UA74_05540 or tsm:ASU32_07190

84. R05659
   2-Inosose -> D-2,3-Diketo 4-deoxy-epi-inositol + H2O  (cytosol)
   Genes: ssyi:EKG83_45255 or fbt:D770_02260 or tsm:ASU32_15960

85. Plastoquinol:oxidized-plastocyanin oxidoreductase, EC 1.10.9.1
   Plastoquinol-9 + 2 Oxidized plastocyanin <-> Plastoquinone A + 2 Reduced plastocyanin + 2 H+  (cytosol)
   Genes: kphy:AOZ06_36450

86. Plastoquinol:oxidized-plastocyanin oxidoreductase, EC 1.10.9.1
   Plastoquinol-1 + 2 Oxidized plastocyanin <-> Plastoquinone-1 + 2 H+ + 2 Reduced plastocyanin  (cytosol)
   Genes: kphy:AOZ06_36450

87. Se-Adenosylselenohomocysteine hydrolase, EC 3.3.1.1
   Se-Adenosylselenohomocysteine + H2O <-> Selenohomocysteine + Adenosine  (cytosol)
   Genes: osp:Odosp_1429 or tsm:ASU32_06720

88. L-Serine hydro-lyase (adding homocysteine), EC 4.2.1.22
   L-Serine + Selenohomocysteine <-> H2O + Selenocystathionine  (cytosol)
   Genes: tsm:ASU32_05745

89. Nicotinate Nucleotide Pyrophosphate Phosphoribosyltransferase Carboxylating
   H+ + 5 PRPP + 3 Quinolinate -> 13 CO + 6 PPi + 3 Nicotinate ribonucleotide  (cytosol)
   Genes: tsm:ASU32_10910

90. All-Trans-8'-Apo-Beta-Carotenal:Oxygen 15,15'-Oxidoreductase (Bond-Cleaving), EC 1.13.11.75, 1.14.99.41
   8'-Apo-beta-caroten-8'-al + O2 -> (2E,4E,6E)-2,6-Dimethylocta-2,4,6-trienedial + Retinal  (cytosol)
   Genes: mrm:A7982_06944

91. 4-Carboxy-4-hydroxy-2-oxoadipate hydro-lyase, EC 4.2.1.80
   4-Carboxy-4-hydroxy-2-oxoadipate <-> 4-Carboxy-2-oxo-3-hexenedioate + H2O  (cytosol)
   Genes: ebw:BWG_0239 or tsm:ASU32_21605 or nfr:ERS450000_00751

92. ATP:N-acetyl-D-glucosamine 1-phosphotransferase, EC 2.7.1.162
   ATP + N-Acetyl-beta-D-glucosamine <-> 2-acetamido-2-deoxy-1-O-phosphonato-alpha-D-glucopyranose + ADP + H+  (cytosol)
   Genes: eak:EKH55_3306 or mro:MROS_1678

93. Atp:L-Selenomethione S-Adenosyltransferase, EC 2.5.1.6
   H2O + ATP + Selenomethionine <-> Se-Adenosylselenomethionine + Phosphate + PPi + H+  (cytosol)
   Genes: tsm:ASU32_14245

94. Udp Glucose Nad 6 Oxidoreductase
   H2O + NAD + UDP-glucose -> NADH + 4 H+ + UDPglucuronate  (cytosol)
   Genes: tsm:ASU32_17010

95. Alpha-D-Glucuronate:N-Acetyl-Beta-D-Galactosaminyl-(1->4)-Beta-D-Glucuronosyl-Proteoglycan 3-Beta-Glucuronosyltransferase, EC 2.4.1.226
   N-Acetyl-beta-D-galactosaminyl-(1->4)-beta-D- glucuronosylproteoglycan + UDPglucuronate <-> beta-D-Glucuronosyl-(1->3)-N-acetyl-beta-D-galactosaminyl-(1->4)- beta-D-glucuronosylproteoglycan + UDP  (cytosol)
   Genes: this:HZT40_01845

96. Cyanoglycoside glucohydrolase, EC 3.2.1.21
   Cyanoglycoside + H2O <-> Cyanohydrin + D-Glucose  (cytosol)
   Genes: fbe:FF125_00255 or mfol:DXT68_14260 or noa:BKM31_32915 or tsm:ASU32_08370 or now:GBF35_11770

97. Melibiose Galactohydrolase (Glc-A)
   H2O + Melibiose <-> Galactose + ALPHA-D-GLUCOSE  (cytosol)
   Genes: gom:D7316_05237

98. 4a-hydroxytetrahydrobiopterin hydro-lyase, EC 4.2.1.96
   4a-Hydroxytetrahydrobiopterin <-> Dihydrobiopterin + H2O  (cytosol)
   Genes: tsm:ASU32_18625 or salc:C2138_08120

99. Protein N6 Octanoyl Lysine Sulfur Sulfurtransferase
   Protein N6-(octanoyl)lysine + S-Adenosyl-L-methionine + 2 S <-> Protein N6-(lipoyl)lysine + L-Methionine + H+ + 5'-Deoxyadenosine  (cytosol)
   Genes: tsm:ASU32_14970

100. Dolichyl-phosphate-D-mannose:protein O-D-mannosyltransferase, EC 2.4.1.109
   Protein serine + Dolichyl phosphate D-mannose <-> O-D-Mannosylprotein + H+ + Dolichyl phosphate  (cytosol)
   Genes: tsm:ASU32_05290

101. tRNA-guanine:queuine tRNA-ribosyltransferase, EC 2.4.2.29
   Base Q + tRNA guanine <-> tRNA queuine + Guanine  (cytosol)
   Genes: gav:C5O27_03075 or caqu:CAQU_00595

102. Reduced-Riboflavin:Nad+ Oxidoreductase, EC 1.5.1.30, 1.5.1.41
   NADH + 2 H+ + Riboflavin <-> Reduced riboflavin + NAD  (cytosol)
   Genes: ldb:Ldb2060

103. Fadh2:Nad+ Oxidoreductase, EC 1.5.1.37
   NADH + FAD + H+ <-> NAD + FADH2  (cytosol)
   Genes: ldb:Ldb2060

104. Histidinol dehydrogenase, EC 1.1.1.23
   H2O + 2 NAD + L-Histidinol <-> 2 NADH + 3 H+ + L-Histidine  (cytosol)
   Genes: tsm:ASU32_10960

105. CTP:tRNA cytidylyltransferase, EC 2.7.7.72
   tRNA with a 3' cytidine + CTP <-> tRNA with a 3' CC + PPi + H+  (cytosol)
   Genes: gfo:GFO_2283

106. ATP:tRNA adenylyltransferase, EC 2.7.7.72
   tRNA with a 3' CC + ATP <-> tRNA with a 3' CCA end + PPi + H+  (cytosol)
   Genes: gfo:GFO_2283

107. 4-(phosphonooxy)threonine:NAD oxidoreductase, EC 1.1.1.262
   NAD + 4-(Phosphonooxy)-threonine -> NADH + CO2 + 3-Amino-2-oxopropyl phosphate  (cytosol)
   Genes: rhj:HZY79_12550

108. Fructokinase, EC 2.7.1.1, 2.7.1.4
   ATP + D-Fructose <-> ADP + H+ + D-fructose-6-phosphate  (cytosol)
   Genes: tsm:ASU32_02785 or micg:GJV80_01630

109. glutathione-disulfide reductase, EC 1.8.1.7
   NADH + H+ + Oxidized glutathione <-> NAD + 2 GSH  (cytosol)
   Genes: shyd:CJD35_12940

110. choline oxidase, EC 1.1.3.17
   H2O + 2 O2 + Choline -> 2 H2O2 + H+ + BET  (cytosol)
   Genes: tsm:ASU32_15640

111. Acylphosphatase, EC 3.6.1.7
   H2O + 1,3-Bisphospho-D-glycerate -> Phosphate + H+ + 3-Phosphoglycerate  (cytosol)
   Genes: tsm:ASU32_08530

112. Os03g0599800 protein, EC 5.4.99.30
   UDP-L-arabinofuranose <-> UDP-L-arabinose  (cytosol)
   Genes: tsm:ASU32_01470

113. alcohol dehydrogenase [NAD(P)+], EC 1.1.1.71
   Fenchyl alcohol + NADP + H+ <-> NADPH + (R)-(+)-Citronellal  (cytosol)

114. Aldehyde Dehydrogenase [Nad(P)+], EC 1.2.1.5
   H2O + NAD + (R)-(+)-Citronellal <-> NADH + Decanoate  (cytosol)

115. myristoyl-UDP-glucosyltransferase (monoglucosyl)
   UDP-glucose + 1,2-Diacyl-sn-glycerol ditetradecanoyl <-> Monoglucosyl-1,2 dimyristoylglycerol + UDP  (cytosol)

116. myristoyl-UDP-glucosyltransferase (diglucosyl)
   UDP-glucose + Monoglucosyl-1,2 dimyristoylglycerol <-> Diglucosyl-1,2 dimyristoylglycerol + UDP  (cytosol)

117. Sodium Pump, EC 3.6.3.9, 7.2.2.l
   2 K+ [extracellular] + H2O [extracellular] + ATP [cytosol] + 3 Na+ [extracellular] <-> 2 K+ [cytosol] + 3 Na+ [cytosol] + ADP [cytosol] + Phosphate [cytosol] + H+ [cytosol]

118. RNA transcription
   0.5 CTP + 0.5 UTP + 2 ATP + 0.5 GTP + H2O -> RNA transcription + 2 ADP + 2 Phosphate + PPi  (cytosol)

119. Peptidoglycan synthesis
   Undecaprenyl-diphospho-N-acetylmuramoyl-(N-acetylglucosamine)-L-alanyl-gamma-D-glutamyl-L-lysyl-D-alanyl-D-alanine + Undecaprenyl-diphospho-N-acetylmuramoyl--N-acetylglucosamine-L-ala-D-glu-meso-2-6-diaminopimeloyl-D-ala-D-ala + 4 ATP + H2O -> generic peptidoglycan (mass) + Bactoprenyl diphosphate + 0.5 D-Alanine + 4 ADP + 4 Phosphate  (cytosol)

120. Gram positive cell wall biosynthesis
   0.05 Teichoic acid + 1.5 generic peptidoglycan (mass) -> Cell Wall polymer  (cytosol)

121. Teichoic acid biosynthesis
   N-Acetyl-beta-D-mannosaminyl-1,4-N-acetyl-D- glucosaminyldiphosphoundecaprenol + CDPglycerol -> CMP + Teichoic acid  (cytosol)

122. DNA replication
   dATP + 0.5 dCTP + TTP + 0.5 dGTP + 4 ATP + H2O -> DNA replication + 4 ADP + 4 Phosphate + PPi  (cytosol)

123. palmitoyl-UDP-glucosyltransferase (monoglucosyl)
   UDP-glucose + 1,2-Diacyl-sn-glycerol dihexadecanoyl <-> UDP + Monoglucosyl-1,2 dipalmitoylglycerol  (cytosol)

124. palmitoyl-UDP-glucosyltransferase (diglucosyl)
   UDP-glucose + Monoglucosyl-1,2 dipalmitoylglycerol <-> UDP + Diglucosyl-1,2 dipalmitoylglycerol  (cytosol)

Genes: rba:RB13211, tgr:Tgr7_3093, glo:Glov_3427, bbt:BBta_6984, tsm:ASU32_20495, dch:SY84_02665, rpt:Rpal_0824, alus:STSP2_00020, gak:X907_0578, tsm:ASU32_04770, brc:BCCGELA001_32535, tsm:ASU32_15175, nko:Niako_5000, rhb:NY08_4394, pgo:FSB84_16470, rbs:RHODOSMS8_01342, fra:Francci3_2523, din:Selin_2550, wsu:WS0344, geb:GM18_0071, mbu:Mbur_1899, nsn:EXE58_18695, pcay:FRD00_14370, wma:WM2015_2827, met:M446_5043, slac:SKTS_23530, brn:D1F64_13535, gba:J421_2715, sus:Acid_4616, pses:PSCI_1258, hoh:Hoch_0219, rhb:NY08_1527, spdr:G6053_08990, rfa:A3L23_02499, ali:AZOLI_0976, lfs:HFV01_12385, actn:L083_4507, paus:NCTC13651_01146, pca:Pcar_2506, rle:pRL120042, tpr:Tpau_3448, tsm:ASU32_03605, this:HZT40_01845, nfa:PNF1_580, tsm:ASU32_03590, pfla:Pflav_073950, srt:Srot_2440, tsm:ASU32_19650, mgy:MGMSRv2__0393, tsm:ASU32_04865, tez:BKM78_04315, tsm:ASU32_14780, tsm:ASU32_01595, kfl:Kfla_2495, tsm:ASU32_09890, cwo:Cwoe_5134, palg:HFP57_15710, brc:BCCGELA001_25560, tsm:ASU32_03395, mva:Mvan_2342, mlb:MLBr02563, mjl:Mjls_4688, tsm:ASU32_16155, tpr:Tpau_2863, tsm:ASU32_11460, tsm:ASU32_08965, tsm:ASU32_13940, tsm:ASU32_04850, achr:C2U31_04705, tsm:ASU32_17905, tpr:Tpau_2909, tsm:ASU32_05750, tpr:Tpau_0983, tsm:ASU32_01410, tsm:ASU32_15885, tsm:ASU32_03705, vei:Veis_0353, lagg:B0E33_10030, tsm:ASU32_02920, sesp:BN6_53820, tsm:ASU32_16625, cqf:GBG65_17490, tsm:ASU32_14835, tsm:ASU32_14800, tsm:ASU32_03310, cpra:CPter91_5287, mshg:MSG_01621, gti:FXF46_12120, naj:B1756_11370, pcay:FRD00_09620, sct:SCAT_p1305, pmob:HG718_07830, fes:HER31_17020, tsm:ASU32_07280, emar:D1013_12920, pri:PRIO_4956, tpr:Tpau_3674, pau:PA14_35490, cthm:CFE_2278, mdx:BTO20_29355, rsa:RSal33209_0845, tsm:ASU32_16495, tsm:ASU32_12275, tsm:ASU32_24020, micg:GJV80_20440, roc:HF520_02550, bcx:BCA_1108, bcb:BCB4264_A2637, tsm:ASU32_16965, tsm:ASU32_22650, cth:Cthe_0605, dal:Dalk_2742, kst:KSMBR1_2007, tsm:ASU32_09300, tsm:ASU32_04680, tsm:ASU32_00825, lse:F1C12_10840, tsm:ASU32_05745, thg:TCELL_1277, nth:Nther_0884, tsi:TSIB_1299, ppd:Ppro_3524, tpr:Tpau_0842, tsm:ASU32_15975, tsm:ASU32_06315, metu:GNH96_14140, tsm:ASU32_12750, tsm:ASU32_06200, vma:VAB18032_26070, pfla:Pflav_055030, pact:CA264_10595, dat:HRM2_16600, dtu:Dtur_0330, caba:SBC2_30110, tsm:ASU32_15475, tsm:ASU32_04600, tsm:ASU32_11275, tsm:ASU32_14035, amd:AMED_0106, apn:Asphe3_10950, tsm:ASU32_02575, pei:H9L10_12890, sast:CD934_22975, sld:T261_0279, srub:C2R22_10895, dku:Desku_1654, tsm:ASU32_09200, acad:UA74_05540, tsm:ASU32_07190, ssyi:EKG83_45255, fbt:D770_02260, tsm:ASU32_15960, kphy:AOZ06_36450, osp:Odosp_1429, tsm:ASU32_06720, tsm:ASU32_10910, mrm:A7982_06944, ebw:BWG_0239, tsm:ASU32_21605, nfr:ERS450000_00751, eak:EKH55_3306, mro:MROS_1678, tsm:ASU32_14245, tsm:ASU32_07845, tsm:ASU32_07555, mgi:Mflv_0347, plg:NCTC10937_04591, tsm:ASU32_17010, pbor:BSF38_00473, psuw:WQ53_08570, hni:W911_04430, mbs:MRBBS_3495, fbe:FF125_00255, mfol:DXT68_14260, noa:BKM31_32915, tsm:ASU32_08370, now:GBF35_11770, gom:D7316_05237, tsm:ASU32_18625, salc:C2138_08120, tsm:ASU32_14970, tsm:ASU32_05290, gav:C5O27_03075, caqu:CAQU_00595, stq:Spith_2022, ldb:Ldb2060, tsm:ASU32_10960, gfo:GFO_2283, rhj:HZY79_12550, tsm:ASU32_02785, micg:GJV80_01630, shyd:CJD35_12940, tsm:ASU32_15640, tsm:ASU32_08530, tsm:ASU32_01470